Fatty acid biosynthesis in Wansuia hejianensis

Class: Lipid metabolism. Proteins placed by automatic annotation (unreviewed entries).

Member: beta-ketoacyl-[acyl-carrier-protein] synthase III (EC 2.3.1.180). Genes: fabH (H9Q79_06310, A0A7G9GGF8)
  malonyl-[ACP] + acetyl-CoA + H(+) = 3-oxobutanoyl-[ACP] + CO2 + CoA [RHEA:12080]
Member: 3-oxoacyl-[acyl-carrier-protein] reductase (EC 1.1.1.100). Genes: fabG (H9Q79_06295, A0A7G9GGF5)
  a (3R)-hydroxyacyl-[ACP] + NADP(+) = a 3-oxoacyl-[ACP] + NADPH + H(+) [RHEA:17397]
Member: beta-ketoacyl-[acyl-carrier-protein] synthase I (EC 2.3.1.41); beta-ketoacyl-[acyl-carrier-protein] synthase II (EC 2.3.1.179). Genes: fabF (H9Q79_06290, A0A7G9GGF4)
  a fatty acyl-[ACP] + malonyl-[ACP] + H(+) = a 3-oxoacyl-[ACP] + holo-[ACP] + CO2 [RHEA:22836]
  (9Z)-hexadecenoyl-[ACP] + malonyl-[ACP] + H(+) = 3-oxo-(11Z)-octadecenoyl-[ACP] + holo-[ACP] + CO2 [RHEA:55040]
Other members. Genes: acpP (H9Q79_02345, A0A7G9GEC2), acpP (H9Q79_02495, A0A7G9GEF0), accB (H9Q79_06285, A0A7G9GGF3)
